One subsystem of EMBL GEMs Piscibacillus halophilus DSM 21633, a genome-scale metabolic model of Piscibacillus halophilus DSM 21633: 4 reactions and 1 gene.
The model file names no subsystems; reactions are grouped by the subsystem or pathway that their identifiers have in BiGG, VMH, KEGG or MetaCyc, so a group may be only a fragment of its pathway.

reaction | equation | compartment | EC | gene rule | PMID
FmnRD dependent monooxygenase  methanesulfonate | Methanesulfonate + O2 + Flavin mononucleotide reduced => Formaldehyde + FMN + H+ + H2O + Sulfite | cytosol | - | WP_091774701.1 | -
FMN dependent monooxygenase  butanesulfonate | O2 + Butanesulfonate + Flavin mononucleotide reduced => Butanal + FMN + H+ + H2O + Sulfite | cytosol | - | WP_091774701.1 | -
FMN dependent monooxygenase  hexanesulfonate | O2 + Flavin mononucleotide reduced + Hexanesulfonate => FMN + H+ + H2O + Sulfite + Hexanal | cytosol | - | WP_091774701.1 | -
FMN dependent monooxygenase  taurine | O2 + Taurine + Flavin mononucleotide reduced => FMN + H+ + H2O + Sulfite + Aminoacetaldehyde | cytosol | - | WP_091774701.1 | -

Subsystem: Phosphate and sulfur